One subsystem of EMBL GEMs Treponema primitia ZAS 2, a genome-scale metabolic model of Treponema primitia ZAS 2: 27 reactions and 8 genes.
The model file names no subsystems; reactions are grouped by the subsystem or pathway that their identifiers have in BiGG, VMH, KEGG or MetaCyc, so a group may be only a fragment of its pathway.

reaction | equation | compartment | EC | gene rule | PMID
Acetaldehyde reversible transport | Acetaldehyde [extracellular space] <=> Acetaldehyde [cytosol] | several | - | none (spontaneous) | -
Alanine-Sodium symporter | L-Alanine [extracellular space] + Sodium [extracellular space] => L-Alanine [cytosol] + Sodium [cytosol] | several | - | WP_015706734.1 | -
Benzoate transport (diffusion) | Benzoate [extracellular space] <=> Benzoate [cytosol] | several | - | none (spontaneous) | -
CO2 transporter via diffusion | CO2 [extracellular space] <=> CO2 [cytosol] | several | - | none (spontaneous) | -
Deoxyribose transport via ABC system | ATP [cytosol] + H2O [cytosol] + Deoxyribose [extracellular space] => ADP [cytosol] + H+ [cytosol] + Phosphate [cytosol] + Deoxyribose [cytosol] | several | - | - | -
Ethanolamine transport via diffusion  extracellular | Ethanolamine [extracellular space] <=> Ethanolamine [cytosol] | several | - | - | -
D-glucose transport in via proton symport | D-Glucose [extracellular space] + H+ [extracellular space] => D-Glucose [cytosol] + H+ [cytosol] | several | - | WP_015707040.1 or WP_015708552.1 | -
Glycolate transport via proton symport, reversible | Glycolate [extracellular space] + H+ [extracellular space] <=> Glycolate [cytosol] + H+ [cytosol] | several | - | - | -
H2O transport via diffusion | H2O [extracellular space] <=> H2O [cytosol] | several | - | none (spontaneous) | -
H2St | Hydrogen sulfide [extracellular space] <=> Hydrogen sulfide [cytosol] | several | - | none (spontaneous) | -
Potassium reversible transport  via proton symport | H+ [extracellular space] + Potassium [extracellular space] => H+ [cytosol] + Potassium [cytosol] | several | - | WP_015707028.1 | -
Maltopentaose transport via ABC system | ATP [cytosol] + H2O [cytosol] + Maltopentaose [extracellular space] => ADP [cytosol] + H+ [cytosol] + Maltopentaose [cytosol] + Phosphate [cytosol] | several | - | - | -
D mannose transport in via proton symport | H+ [extracellular space] + D-Mannose [extracellular space] => H+ [cytosol] + D-Mannose [cytosol] | several | - | WP_015707040.1 | -
Melibiose transport in via symport | H+ [extracellular space] + Melibiose [extracellular space] => H+ [cytosol] + Melibiose [cytosol] | several | - | - | -
Nicotinic acid transport | Nicotinate [extracellular space] => Nicotinate [cytosol] | several | - | - | -
Sodium proton antiporter  HNA is 11 | Sodium [cytosol] + H+ [extracellular space] => H+ [cytosol] + Sodium [extracellular space] | several | - | WP_015708732.1 | -
Nicotinamide acid uptake | Nicotinamide [extracellular space] => Nicotinamide [cytosol] | several | - | - | -
Ammonia reversible transport | Ammonium [extracellular space] <=> Ammonium [cytosol] | several | - | WP_015706782.1 (can also be spontaneous) | -
NMN permease | NMN [extracellular space] => NMN [cytosol] | several | - | - | -
NO transport (diffusion) | Nitric oxide [extracellular space] <=> Nitric oxide [cytosol] | several | - | - | -
O2 transport  diffusion | O2 [extracellular space] <=> O2 [cytosol] | several | - | none (spontaneous) | -
L proline reversible transport via proton symport | H+ [extracellular space] + L-Proline [extracellular space] <=> H+ [cytosol] + L-Proline [cytosol] | several | - | WP_015706833.1 | -
Na+/Proline-L symporter | Sodium [extracellular space] + L-Proline [extracellular space] => Sodium [cytosol] + L-Proline [cytosol] | several | - | WP_015706833.1 | -
Putrescine/ornithine antiporter | Ornithine [cytosol] + Putrescine [extracellular space] <=> Putrescine [cytosol] + Ornithine [extracellular space] | several | - | - | -
SO4t4 2 | 2 Sodium [extracellular space] + Sulfate [extracellular space] => 2 Sodium [cytosol] + Sulfate [cytosol] | several | - | WP_015706959.1 | -
Spermidine transport out via proton antiport | Spermidine [cytosol] + H+ [extracellular space] => H+ [cytosol] + Spermidine [extracellular space] | several | - | - | -
Succinate transport via proton symport | H+ [extracellular space] + Succinate [extracellular space] <=> H+ [cytosol] + Succinate [cytosol] | several | - | - | -

Genes: WP_015706734.1, WP_015707040.1, WP_015708552.1, WP_015707028.1, WP_015708732.1, WP_015706782.1, WP_015706833.1, WP_015706959.1

Subsystem: Transport, extracellular